Heme O biosynthesis in Aliirhizobium wenxiniae

Class: Porphyrin-containing compound metabolism. Proteins placed by automatic annotation (unreviewed entries).

Sub-pathway: heme O from protoheme
Step 1 of 1: heme o synthase (EC 2.5.1.141). Genes: ctaB (HNQ72_002328, A0A7W9Y5S4)
  heme b + (2E,6E)-farnesyl diphosphate + H2O = Fe(II)-heme o + diphosphate [RHEA:28070]
